Organism: Medicago truncatula
Source: MapMan bin assignment (PLAZA 5.0)

P-aminobenzoate biosynthesis (3):
Medtr1g026860, Medtr1g095360, Medtr2g078730

Pterin biosynthesis (8):
Medtr8g012570, Medtr8g016030, Medtr7g060730, Medtr5g062660, Medtr2g088720, Medtr7g106580, Medtr7g106600, Medtr7g055700

Bifunctional dihydropterin diphosphokinase and dihydropteroate synthase (1):
Medtr5g044980

Dihydrofolate synthetase (2):
Medtr1g028510, Medtr7g100940

Dihydrofolate reductase (3):
Medtr6g015630, Medtr3g117080, Medtr4g070670

Folyl-polyglutamate synthetase (4):
Medtr1g051385, Medtr3g069160, Medtr3g069180, Medtr5g081250

(THF) interconversions (10):
Medtr0168s0080, Medtr1g030450, Medtr1g040105, Medtr1g116140, Medtr3g007490, Medtr3g007580, Medtr5g059390, Medtr6g037530, Medtr7g076680, Medtr7g108580

Gamma-glutamyl hydrolase (4):
Medtr2g075760, Medtr2g075770, Medtr2g075780, Medtr2g075790

Deformylase (2):
Medtr7g016670, Medtr5g012850

MapMan bin: Coenzyme metabolism > tetrahydrofolate metabolism
Identifier: 7.5
Parent bin: Coenzyme metabolism
Child terms with annotated genes: Coenzyme metabolism > tetrahydrofolate metabolism > p-aminobenzoate biosynthesis (3); Coenzyme metabolism > tetrahydrofolate metabolism > pterin biosynthesis (8); Coenzyme metabolism > tetrahydrofolate metabolism > bifunctional dihydropterin diphosphokinase and dihydropteroate synthase (1); Coenzyme metabolism > tetrahydrofolate metabolism > dihydrofolate synthetase (2); Coenzyme metabolism > tetrahydrofolate metabolism > dihydrofolate reductase (3); Coenzyme metabolism > tetrahydrofolate metabolism > folyl-polyglutamate synthetase (4); Coenzyme metabolism > tetrahydrofolate metabolism > tetrahydrofolate (THF) interconversions (10); Coenzyme metabolism > tetrahydrofolate metabolism > gamma-glutamyl hydrolase (GGH) (4); Coenzyme metabolism > tetrahydrofolate metabolism > tetrahydrofolate deformylase (PURU) (2)
